L-histidine biosynthesis in Halonotius terrestris

Class: Amino-acid biosynthesis. Proteins placed by automatic annotation (unreviewed entries).

Sub-pathway: L-histidine from 5-phospho-alpha-D-ribose 1-diphosphate
Step 1 of 9: ATP phosphoribosyltransferase (EC 2.4.2.17). Genes: hisG (EGH24_03135, A0A8J8PEE5)
  1-(5-phospho-beta-D-ribosyl)-ATP + diphosphate = 5-phospho-alpha-D-ribose 1-diphosphate + ATP [RHEA:18473]
Step 2 of 9: phosphoribosyl-ATP diphosphatase (EC 3.6.1.31). Genes: hisE (EGH24_02810, A0A8J8PEP0)
  1-(5-phospho-beta-D-ribosyl)-ATP + H2O = 1-(5-phospho-beta-D-ribosyl)-5'-AMP + diphosphate + H(+) [RHEA:22828]
Step 3 of 9: phosphoribosyl-AMP cyclohydrolase (EC 3.5.4.19). Genes: hisI (EGH24_03305, A0A8J8PC26)
  1-(5-phospho-beta-D-ribosyl)-5'-AMP + H2O = 1-(5-phospho-beta-D-ribosyl)-5-[(5-phospho-beta-D-ribosylamino)methylideneamino]imidazole-4-carboxamide [RHEA:20049]
Step 4 of 9: 1-(5-phosphoribosyl)-5-[(5-phosphoribosylamino)methylideneamino]imidazole-4-carboxamide isomerase (EC 5.3.1.16). Genes: hisA (EGH24_07725, A0A8J8P9D3)
  1-(5-phospho-beta-D-ribosyl)-5-[(5-phospho-beta-D-ribosylamino)methylideneamino]imidazole-4-carboxamide = 5-[(5-phospho-1-deoxy-D-ribulos-1-ylimino)methylamino]-1-(5-phospho-beta-D-ribosyl)imidazole-4-carboxamide [RHEA:15469]
Step 5 of 9: imidazole glycerol-phosphate synthase (EC 4.3.2.10). Genes: hisF (EGH24_02395, A0A8J8PBV5)
  5-[(5-phospho-1-deoxy-D-ribulos-1-ylimino)methylamino]-1-(5-phospho-beta-D-ribosyl)imidazole-4-carboxamide + L-glutamine = D-erythro-1-(imidazol-4-yl)glycerol 3-phosphate + 5-amino-1-(5-phospho-beta-D-ribosyl)imidazole-4-carboxamide + L-glutamate + H(+) [RHEA:24793]
Step 5 of 9: imidazole glycerol-phosphate synthase (EC 4.3.2.10); glutaminase (EC 3.5.1.2). Genes: hisH (EGH24_03630, A0A8J8PA25)
  5-[(5-phospho-1-deoxy-D-ribulos-1-ylimino)methylamino]-1-(5-phospho-beta-D-ribosyl)imidazole-4-carboxamide + L-glutamine = D-erythro-1-(imidazol-4-yl)glycerol 3-phosphate + 5-amino-1-(5-phospho-beta-D-ribosyl)imidazole-4-carboxamide + L-glutamate + H(+) [RHEA:24793]
  L-glutamine + H2O = L-glutamate + NH4(+) [RHEA:15889]
Step 6 of 9: imidazoleglycerol-phosphate dehydratase (EC 4.2.1.19). Genes: hisB (EGH24_07730, A0A8J8P9L3)
  D-erythro-1-(imidazol-4-yl)glycerol 3-phosphate = 3-(imidazol-4-yl)-2-oxopropyl phosphate + H2O [RHEA:11040]
Step 7 of 9: histidinol-phosphate transaminase (EC 2.6.1.9). Genes: hisC (EGH24_11115, A0A8J8TBE3)
  L-histidinol phosphate + 2-oxoglutarate = 3-(imidazol-4-yl)-2-oxopropyl phosphate + L-glutamate [RHEA:23744]
Step 9 of 9: histidinol dehydrogenase (EC 1.1.1.23). Genes: hisD (EGH24_15075, A0A8J8P9B9)
  L-histidinol + 2 NAD(+) + H2O = L-histidine + 2 NADH + 3 H(+) [RHEA:20641]
